Organism: Ostreococcus lucimarinus
Source: MapMan bin assignment (Mercator4 X4, Ensembl Plants 39)

Subunit b_ (1):
OSTLU_13609

MapMan bin: Photosynthesis > photophosphorylation > ATP synthase complex > membrane CF0 subcomplex
Identifier: 1.1.9.1
Parent bin: Photosynthesis > photophosphorylation > ATP synthase complex
Child terms with annotated genes: Photosynthesis > photophosphorylation > ATP synthase complex > membrane CF0 subcomplex > subunit b_ (1)
